Organism: Sula dactylatra. Proteins placed by automatic annotation (unreviewed entries).

Member: UTP--glucose-1-phosphate uridylyltransferase (EC 2.7.7.9). Genes: Ugp2 (SULDAC_R08104, A0A850ZZ05)
  alpha-D-glucose 1-phosphate + UTP + H(+) = UDP-alpha-D-glucose + diphosphate [RHEA:19889]

Pathway: glycogen biosynthesis (glycan biosynthesis) in Sula dactylatra.
